A KEGG organism pathway
Organism: Kluyvera genomosp. 3 (Prokaryotes > Bacteria > Enterobacteria > Kluyvera)
Genes are placed on KEGG's reference pathway by orthology. The organism may not use every step.
Only part of this genome's gene assignments is listed here.

## Reaction sequence 1
Step 1: L-Aspartate => Iminoaspartate. L-Aspartate + Oxygen <=> Iminoaspartate + Hydrogen peroxide (R00481, EC 1.4.3.16). Catalysed by L-aspartate oxidase: nadB (GY169_05765).
Step 2: Iminoaspartate => Quinolinate. Quinolinate + 2 H2O + Orthophosphate <=> Iminoaspartate + Glycerone phosphate (R04292, EC 2.5.1.72). Catalysed by quinolinate synthase: nadA (GY169_16625).
Step 3: Quinolinate => Nicotinate D-ribonucleotide. Nicotinate D-ribonucleotide + Diphosphate + CO2 <=> Quinolinate + 5-Phospho-alpha-D-ribose 1-diphosphate (R03348, EC 2.4.2.19). Catalysed by nicotinate-nucleotide pyrophosphorylase (carboxylating): nadC (GY169_19470).
Step 4: Nicotinate D-ribonucleotide <=> Deamino-NAD+. ATP + Nicotinate D-ribonucleotide <=> Diphosphate + Deamino-NAD+ (R03005, EC 2.7.7.1, 2.7.7.18). Catalysed by nicotinate-nucleotide adenylyltransferase: nadD (GY169_17035); HTH-type transcriptional regulator, transcriptional repressor of NAD biosynthesis genes: nadR (GY169_20220).
Step 5: Deamino-NAD+ => NAD+. ATP + Deamino-NAD+ + Ammonia <=> AMP + Diphosphate + NAD+ (R00189, EC 6.3.1.5). Catalysed by NAD+ synthase: nadE (GY169_13995).

## Further reactions
- Succinate semialdehyde => Succinate. Succinate semialdehyde + NAD+ + H2O <=> Succinate + NADH + H+ (R00713, EC 1.2.1.16, 1.2.1.24). Catalysed by succinate-semialdehyde dehydrogenase / glutarate-semialdehyde dehydrogenase: GY169_02830, GY169_20505; succinate-semialdehyde dehydrogenase: sad (GY169_11405).
- Succinate semialdehyde => Succinate. Succinate semialdehyde + NADP+ + H2O <=> Succinate + NADPH + H+ (R00714, EC 1.2.1.16, 1.2.1.79). Catalysed by succinate-semialdehyde dehydrogenase / glutarate-semialdehyde dehydrogenase: GY169_02830, GY169_20505; succinate-semialdehyde dehydrogenase: sad.
- Nicotinate D-ribonucleotide <=> Nicotinate. Nicotinate D-ribonucleotide + Diphosphate + ADP + Orthophosphate <=> Nicotinate + 5-Phospho-alpha-D-ribose 1-diphosphate + ATP + H2O + H+ (R01724, EC 6.3.4.21). Catalysed by nicotinate phosphoribosyltransferase: pncB (GY169_15590).
- Nicotinate D-ribonucleotide => Nicotinate D-ribonucleoside. Nicotinate D-ribonucleotide + H2O <=> Nicotinate D-ribonucleoside + Orthophosphate (R03346, EC 3.1.3.5). Catalysed by 5'-nucleotidase: GY169_16910; 5'/3'-nucleotidase: surE (GY169_05090), surE (GY169_15360); 5'-nucleotidase / UDP-sugar diphosphatase: GY169_17575.
- Nicotinate D-ribonucleoside <=> Nicotinate. Nicotinate D-ribonucleoside + Orthophosphate <=> Nicotinate + alpha-D-Ribose 1-phosphate + H+ (R02295, EC 2.4.2.1). Catalysed by purine-nucleoside phosphorylase: xapA (GY169_17435); purine-nucleoside phosphorylase: deoD (GY169_20250).
- Deamino-NAD+ => Nicotinate D-ribonucleotide. Deamino-NAD+ + H2O <=> AMP + Nicotinate D-ribonucleotide (R03004, EC 3.6.1.22, 3.6.1.9). Catalysed by NAD+ diphosphatase: nudC (GY169_22190); nucleoside triphosphate diphosphatase: mazG (GY169_04975).
- Nicotinamide => Nicotinate. Nicotinamide + H2O <=> Nicotinate + Ammonia (R01268, EC 3.5.1.19). Catalysed by nicotinamidase/pyrazinamidase: pncA (GY169_14120).
- NAD+ => Nicotinamide D-ribonucleotide. NAD+ + H2O <=> AMP + Nicotinamide D-ribonucleotide (R00103, EC 3.6.1.22, 3.6.1.9). Catalysed by NAD+ diphosphatase: nudC; nucleoside triphosphate diphosphatase: mazG.
- Nicotinamide D-ribonucleotide <=> NAD+. ATP + Nicotinamide D-ribonucleotide <=> Diphosphate + NAD+ (R00137, EC 2.7.7.1, 2.7.7.18). Catalysed by nicotinate-nucleotide adenylyltransferase: nadD; HTH-type transcriptional regulator, transcriptional repressor of NAD biosynthesis genes: nadR.
- NAD+ => NADP+. ATP + NAD+ <=> ADP + NADP+ (R00104, EC 2.7.1.23). Catalysed by NAD+ kinase: nadK (GY169_05590).
- NAD+ <=> NADP+. NADPH + NAD+ <=> NADP+ + NADH (R00112, EC 1.6.1.1). Catalysed by NAD(P) transhydrogenase: sthA (GY169_22830).
- NAD+ => Nicotinamide. NAD+ + Histone N6-acetyl-L-lysine + H2O <=> Nicotinamide + Histone-L-lysine + O-Acetyl-ADP-ribose + H+ (R10633, EC 2.3.1.286). Catalysed by NAD-dependent protein deacetylase/lipoamidase: cobB (GY169_14480).
- NAD+ => Nicotinamide. NAD+ + Protein N6-acetyl-L-lysine + H2O <=> Nicotinamide + Protein lysine + O-Acetyl-ADP-ribose + H+ (R10634, EC 2.3.1.286). Catalysed by NAD-dependent protein deacetylase/lipoamidase: cobB.
- NAD+ <=> NADP+. NADPH + NAD+ + H+ <=> NADP+ + NADH + H+ (R13176, EC 7.1.1.1). Catalysed by proton-translocating NAD(P)+ transhydrogenase subunit alpha: pntA (GY169_12235); proton-translocating NAD(P)+ transhydrogenase subunit beta: pntB (GY169_12230).
- Nicotinamide D-ribonucleotide => Nicotinate D-ribonucleotide. Nicotinamide D-ribonucleotide + H2O <=> Nicotinate D-ribonucleotide + Ammonia (R02322, EC 3.5.1.42). Catalysed by nicotinamide-nucleotide amidase: pncC (GY169_05275).
- Nicotinamide D-ribonucleotide => Nicotinamide-beta-riboside. Nicotinamide D-ribonucleotide + H2O <=> Nicotinamide-beta-riboside + Orthophosphate (R02323, EC 3.1.3.5). Catalysed by 5'-nucleotidase: GY169_16910; 5'/3'-nucleotidase: surE; 5'-nucleotidase / UDP-sugar diphosphatase: GY169_17575.
- Nicotinamide-beta-riboside <=> Nicotinamide. Nicotinamide-beta-riboside + Orthophosphate <=> Nicotinamide + alpha-D-Ribose 1-phosphate (R02294, EC 2.4.2.1). Catalysed by purine-nucleoside phosphorylase: xapA; purine-nucleoside phosphorylase: deoD.
- Nicotinamide-beta-riboside => Nicotinamide D-ribonucleotide. ATP + Nicotinamide-beta-riboside <=> ADP + Nicotinamide D-ribonucleotide (R02324, EC 2.7.1.22). Catalysed by HTH-type transcriptional regulator, transcriptional repressor of NAD biosynthesis genes: nadR.

The pathway described above: Nicotinate and nicotinamide metabolism - Kluyvera genomosp. 3
KEGG pathway kgn00760
Class: Metabolism > Metabolism of cofactors and vitamins

## Modules complete in this genome
- NAD biosynthesis, aspartate => quinolinate => NAD (M00115)
